# Vesicle trafficking > post-Golgi trafficking > vesicle tethering > TRAPP-II complex-specific components > component TRS120/VAN4

Organism: Carpinus fangiana
Source: MapMan bin assignment (PLAZA 5.0)

Genes assigned to this bin (1):
- Cfa013100

Identifier: 22.3.4.6.1
Parent bin: Vesicle trafficking > post-Golgi trafficking > vesicle tethering > TRAPP-II complex-specific components
